A KEGG organism pathway
Organism: Mariprofundus ferrinatatus (Prokaryotes > Bacteria > other Pseudomonadota > Mariprofundus)
Projected from a reference pathway through KEGG orthologs, so not all of it need apply to this organism.

[Genes]
Ga0123462_0670: long-chain acyl-CoA synthetase [K01897; EC 6.2.1.3]
Ga0123462_2253: long-chain acyl-CoA synthetase [K01897; EC 6.2.1.3]
Ga0123462_1326: alanine-glyoxylate aminotransferase apoenzyme [K00830; EC 2.6.1.44, 2.6.1.45, 2.6.1.51]
Ga0123462_0978: isocitrate dehydrogenase (NADP) [K00031; EC 1.1.1.42]
Ga0123462_1158: isocitrate dehydrogenase [K00031; EC 1.1.1.42]
Ga0123462_1088: superoxide dismutase, Fe-Mn family [K04564; EC 1.15.1.1]

Name of this pathway: Peroxisome - Mariprofundus ferrinatatus
KEGG pathway mfn04146
Class: Cellular Processes > Transport and catabolism
